glycine biosynthesis III

Organism: Catharanthus roseus
Source: CroseusCyc enzyme list, placed on PMN pathways by enzyme name (computationally predicted pathway/genome database)

Reactions in order:
1. glyoxylate + L-alanine <=> glycine + pyruvate (EC 2.6.1.44; ALANINE--GLYOXYLATE-AMINOTRANSFERASE-RXN)
   enzyme: serine--pyruvate aminotransferase, encoded by CRO_117381, CRO_126482, CRO_128474, CRO_113638, CRO_136754

Genes (5): CRO_117381, CRO_126482, CRO_128474, CRO_113638, CRO_136754

Identifier: GLYSYN-ALA-PWY
Pathway class: Glycine Biosynthesis
Evidence in the reference record: computational

Summary (from the reference record of this pathway):
General Background

Saccharomyces cerevisiae can biosynthesize glycine via three different pathways.

When the cells are grown with glucose as the carbon source, two alternative pathways operate. In one pathway L-threonine aldolase, encoded by GLY1, produces glycine from L-threonine (which is produced from the glycolytic intermediate oxaloacetate) (see glycine biosynthesis IV). In the other pathway glycine is formed from L-serine (a product of 3-phospho-D-glycerate, another glycolytic intermediate) via two serine hydroxymethyltransferases - a cytosolic enzyme (SHMT2) and a mitochondrial enzyme (SHMT1) (see glycine biosynthesis I). The two isoforms are reported to work in opposite directions, depending on the culture conditions [PMID 9398220].

When the cells are grown with a non-fermentable carbon source, such as ethanol and acetate, glycine is produced from glyoxylate, a product of the glyoxylate cycle, by the enzyme alanine--glyoxylate aminotransferase 1 (see glycine biosynthesis III).

About This Pathway

alanine--glyoxylate aminotransferase 1 is one of three different enzymes used for glycine synthesis in Saccharomyces cerevisiae. This enzyme is active only during growth on non-fermentable carbon sources, and enables Saccharomyces cerevisiae to grow on ethanol as sole carbon source, by alleviating the need for glycolytic intermediates as the precursors for glycine [PMID 14745783].

Alanine--glyoxylate transaminase is widely distributed, and has been documented in archaea, bacteria and eukaryota.
